Organism: Colwellia psychrerythraea 34H. Proteins placed by automatic annotation (unreviewed entries).

Sub-pathway: FMN from riboflavin (ATP route)
Step 1 of 1: riboflavin kinase (EC 2.7.1.26); FAD synthase (EC 2.7.7.2). Genes: ribF (CPS_1181, Q486U1)
  riboflavin + ATP = FMN + ADP + H(+) [RHEA:14357]
  FMN + ATP + H(+) = FAD + diphosphate [RHEA:17237]

Pathway: FMN biosynthesis (cofactor biosynthesis) in Colwellia psychrerythraea 34H.
